Organism: Mus musculus (translated from human by orthology)
Evidence: text mining, prediction, high-throughput screens or automatic expansion of pathway diagrams; not curated as such by hand

Text-mined or predicted regulation:
1. Transcription factors without a cited paper, each regulates transcription of [this gene product]: Cebpa, Ctcf, Foxa1, Mitf, Prdm14, Sox2, Stat1, Tp53 [PAZAR, DoRothEA confidence D]

Target: Kcnu1
Identifier: D3Z073